Organism: Mycobacterium tuberculosis variant bovis AF2122/97. Proteins placed by automatic annotation (unreviewed entries).

Member: 3-hydroxyacyl-CoA dehydrogenase (EC 1.1.1.35). Genes: fadB (BQ2027_MB0883, A0A1R3XYQ9)
  a (3S)-3-hydroxyacyl-CoA + NAD(+) = a 3-oxoacyl-CoA + NADH + H(+) [RHEA:22432]
Other members. Genes: echA21 (BQ2027_MB3803, A0A1R3Y566)

Pathway: fatty acid beta-oxidation (lipid metabolism) in Mycobacterium tuberculosis variant bovis AF2122/97.
